# Lipid metabolism > fatty acid metabolism > acetyl-CoA generation > plastidial pyruvate dehydrogenase complex > E1 pyruvate dehydrogenase subcomplex

Organism: Chenopodium quinoa
Source: MapMan bin assignment (MapMan store resource 546)

Lipid metabolism > fatty acid metabolism > acetyl-CoA generation > plastidial pyruvate dehydrogenase complex > E1 pyruvate dehydrogenase subcomplex > subunit alpha (3):
- aur62016854-ra
- aur62038348-ra
- aur62041497-ra

Lipid metabolism > fatty acid metabolism > acetyl-CoA generation > plastidial pyruvate dehydrogenase complex > E1 pyruvate dehydrogenase subcomplex > subunit beta (5):
- aur62002730-ra
- aur62002731-ra
- aur62022407-ra
- aur62030181-ra
- aur62042164-ra

Identifier: 5.1.2.2.1
Parent bin: Lipid metabolism > fatty acid metabolism > acetyl-CoA generation > plastidial pyruvate dehydrogenase complex
Child terms with annotated genes: Lipid metabolism > fatty acid metabolism > acetyl-CoA generation > plastidial pyruvate dehydrogenase complex > E1 pyruvate dehydrogenase subcomplex > subunit alpha (3); Lipid metabolism > fatty acid metabolism > acetyl-CoA generation > plastidial pyruvate dehydrogenase complex > E1 pyruvate dehydrogenase subcomplex > subunit beta (5)
